Organism: Metarhizium acridum CQMa 102. Proteins placed by automatic annotation (unreviewed entries).

Sub-pathway: S-methyl-5-thio-alpha-D-ribose 1-phosphate from S-methyl-5'-thioadenosine (phosphorylase route)
Step 1 of 1: S-methyl-5'-thioadenosine phosphorylase (EC 2.4.2.28). Genes: MAC_03451 (E9E0Q3)
  S-methyl-5'-thioadenosine + phosphate = 5-(methylsulfanyl)-alpha-D-ribose 1-phosphate + adenine [RHEA:11852]

Sub-pathway: L-methionine from S-methyl-5-thio-alpha-D-ribose 1-phosphate
Step 1 of 6: S-methyl-5-thioribose-1-phosphate isomerase (EC 5.3.1.23). Genes: MRI1 (MAC_09692, E9EIJ4)
  5-(methylsulfanyl)-alpha-D-ribose 1-phosphate = 5-(methylsulfanyl)-D-ribulose 1-phosphate [RHEA:19989]
Step 2 of 6: methylthioribulose 1-phosphate dehydratase (EC 4.2.1.109). Genes: MDE1 (MAC_03796, E9E1P8)
  5-(methylsulfanyl)-D-ribulose 1-phosphate = 5-methylsulfanyl-2,3-dioxopentyl phosphate + H2O [RHEA:15549]
Step 5 of 6: acireductone dioxygenase (Fe(2+)-requiring) (EC 1.13.11.54); acireductone dioxygenase (Ni(2+)-requiring) (EC 1.13.11.53). Genes: ADI1 (MAC_06458, E9E9B0)
  1,2-dihydroxy-5-(methylsulfanyl)pent-1-en-3-one + O2 = 4-methylsulfanyl-2-oxobutanoate + formate + 2 H(+) [RHEA:24504]
  1,2-dihydroxy-5-(methylsulfanyl)pent-1-en-3-one + O2 = 3-(methylsulfanyl)propanoate + CO + formate + 2 H(+) [RHEA:14161]

Pathway: L-methionine biosynthesis via salvage pathway (amino-acid biosynthesis) in Metarhizium acridum CQMa 102.
